Pentose phosphate pathway in Loktanella fryxellensis DSM 16213
Subsystem of EMBL GEMs Loktanella fryxellensis DSM 16213, a genome-scale metabolic model of Loktanella fryxellensis DSM 16213. It holds 13 reactions and 10 genes.
The model file names no subsystems; reactions are grouped by the subsystem or pathway that their identifiers have in BiGG, VMH, KEGG or MetaCyc, so a group may be only a fragment of its pathway.

- Sedoheptulose 1,7-bisphosphate <-> Dihydroxyacetone phosphate + D-Erythrose 4-phosphate in the cytosol. Sedoheptulose 1,7-bisphosphate D-glyceraldehyde-3-phosphate-lyase (EC 4.1.2.13), encoded by WP_089897580.1.
- Glyceraldehyde 3-phosphate + Sedoheptulose 7-phosphate <-> D-Erythrose 4-phosphate + D-Fructose 6-phosphate in the cytosol. Transaldolase (EC 2.2.1.2), encoded by WP_089903648.1.
- D-Erythrose 4-phosphate + D-Xylulose 5-phosphate <-> D-Fructose 6-phosphate + Glyceraldehyde 3-phosphate in the cytosol. Transketolase (EC 2.2.1.1), encoded by WP_089897830.1.
- Alpha-D-Ribose 5-phosphate + D-Xylulose 5-phosphate <-> Glyceraldehyde 3-phosphate + Sedoheptulose 7-phosphate in the cytosol. Transketolase (EC 2.2.1.1), encoded by WP_089897830.1.
- D-Glucose 6-phosphate + NADP+ <-> 6-phospho-D-glucono-1,5-lactone + H+ + NADPH in the cytosol. Glucose 6-phosphate dehydrogenase (EC 1.1.1.49), encoded by WP_089899808.1.
- 6-phospho-D-glucono-1,5-lactone + H2O -> 6-Phospho-D-gluconate + H+ in the cytosol. 6-phosphogluconolactonase (EC 3.1.1.31), encoded by WP_089899805.1.
- 6-Phospho-D-gluconate -> 2-Dehydro-3-deoxy-D-gluconate 6-phosphate + H2O in the cytosol. 6-phosphogluconate dehydratase (EC 4.2.1.12), encoded by WP_089897548.1.
- 2-Dehydro-3-deoxy-D-gluconate 6-phosphate -> Glyceraldehyde 3-phosphate + Pyruvate in the cytosol. 2-dehydro-3-deoxy-phosphogluconate aldolase (EC 4.1.2.55), encoded by WP_089897550.1.
- 6-Phospho-D-gluconate + NADP+ -> CO2 + NADPH + D-Ribulose 5-phosphate in the cytosol. Phosphogluconate dehydrogenase (EC 1.1.1.44), encoded by WP_089903076.1.
- D-Ribulose 5-phosphate <-> D-Xylulose 5-phosphate in the cytosol. Ribulose 5-phosphate 3-epimerase (EC 5.1.3.1), encoded by WP_089899297.1.
- Alpha-D-Ribose 5-phosphate <-> D-Ribulose 5-phosphate in the cytosol. Ribose-5-phosphate isomerase (EC 5.3.1.6), encoded by WP_089902475.1.
- D-Glucose 6-phosphate <-> Beta D glucose 6 phosphate in the cytosol. Glucose 6 phosphate isomerase (EC 5.3.1.9), no gene assigned.
- NADP+ + Beta D glucose 6 phosphate -> 6-phospho-D-glucono-1,5-lactone + H+ + NADPH in the cytosol. Beta-D-Glucose-6-phosphate NADP+ 1-oxoreductase (EC 1.1.1.49), encoded by WP_089899808.1.